Organism: Brachypodium distachyon
Source: MapMan bin assignment (PLAZA 5.0)

Genes assigned to this bin (2):
- LOC100830344 (chlorophyll a-b binding protein 4, chloroplastic)
- LOC100833322 (chlorophyll a-b binding protein 1B-20, chloroplastic)

MapMan bin: Photosynthesis > photophosphorylation > photosystem I > LHC-I complex > component LHCa4
Identifier: 1.1.4.1.4
Parent bin: Photosynthesis > photophosphorylation > photosystem I > LHC-I complex
